Glycine biosynthesis in Tsukamurella asaccharolytica

Class: Amino-acid biosynthesis. Proteins placed by automatic annotation (unreviewed entries).

Sub-pathway: glycine from L-serine
Step 1 of 1: glycine hydroxymethyltransferase (EC 2.1.2.1). Genes: glyA (FK529_17795, A0A5C5R718), glyA (FK529_13630, A0A5C5R9M8)
  (6R)-5,10-methylene-5,6,7,8-tetrahydrofolate + glycine + H2O = (6S)-5,6,7,8-tetrahydrofolate + L-serine [RHEA:15481]
